Organism: Chara braunii
Source: MapMan bin assignment (PLAZA 5.0)

Genes assigned to this bin (1):
- CBR_g25878

MapMan bin: RNA processing > RNA modification > methylthiolation > tRNA methylthiotransferase
Identifier: 16.5.6.1
Parent bin: RNA processing > RNA modification > methylthiolation
